L-alanine degradation via dehydrogenase pathway in Nocardioides cavernae

Class: Amino-acid degradation. Proteins placed by automatic annotation (unreviewed entries).

Sub-pathway: NH(3) and pyruvate from L-alanine
Step 1 of 1: alanine dehydrogenase (EC 1.4.1.1). Genes: F4692_003324 (A0A7Y9H5A5)
  L-alanine + NAD(+) + H2O = pyruvate + NH4(+) + NADH + H(+) [RHEA:18405]
